# SLA-8
Organism: Sus scrofa

Receptors in cell-cell communication lists:
1. CD8A: listed by ConnectomeDB2025; inferred from the human pair; PMID 10809759
2. KLRD1: listed by ConnectomeDB2025; inferred from the human pair; PMID 9486650, 9886400
3. LOC100523789: listed by ConnectomeDB2025; inferred from the human pair; PMID 15728498, 9486650